# Isoquinoline alkaloid biosynthesis - Tripterygium wilfordii (thunder duke vine)
KEGG pathway twl00950
Organism: Tripterygium wilfordii (thunder duke vine) (Eukaryotes > Plants > Eudicots > Bittersweet family)
Derived from the reference map by orthology, which does not show that the pathway is active here.
Class: Metabolism > Biosynthesis of other secondary metabolites

[Reactions]
  (S)-Scoulerine => Isocorypalmine. S-Adenosyl-L-methionine + (S)-Scoulerine <=> S-Adenosyl-L-homocysteine + Isocorypalmine (R03835, EC 2.1.1.117). Catalysed by (S)-scoulerine 9-O-methyltransferase: 120012623.
  Dopamine => 3,4-Dihydroxyphenylacetaldehyde. Dopamine + H2O + Oxygen <=> 3,4-Dihydroxyphenylacetaldehyde + Ammonia + Hydrogen peroxide (R04300, EC 1.4.3.21). Catalysed by primary-amine oxidase: 119981033, 119985177, 119987324, 120000045, 120000913, 120004509, 120015214, 120015215, 120015727.
  3,4-Dihydroxy-L-phenylalanine => Dopamine. 3,4-Dihydroxy-L-phenylalanine <=> Dopamine + CO2 (R02080, EC 4.1.1.28). Catalysed by aromatic-L-amino-acid/L-tryptophan decarboxylase: 119990777, 120013678, 120013766.
  L-Tyrosine => 3-(4-Hydroxyphenyl)pyruvate. L-Tyrosine + 2-Oxoglutarate <=> 3-(4-Hydroxyphenyl)pyruvate + L-Glutamate (R00734, EC 2.6.1.1, 2.6.1.5). Catalysed by aspartate aminotransferase, chloroplastic: 119993178, 119997355; tyrosine aminotransferase: 119981760, 119982006, 119990119, 120004586; aspartate aminotransferase, cytoplasmic: 119992582, 119992813, 119996230, 120005743; aspartate aminotransferase, mitochondrial: 119981724, 120012778.
  L-Tyrosine => Tyramine. L-Tyrosine <=> Tyramine + CO2 (R00736, EC 4.1.1.28). Catalysed by aromatic-L-amino-acid/L-tryptophan decarboxylase: 119990777, 120013678, 120013766.
